Organism: Glycine max
Source: MapMan bin assignment (MapMan store resource 533)

Genes assigned to this bin (1):
- LOC100817658 (cyclin-SDS)

MapMan bin: Cell division > cell cycle organisation > cell cycle control > CYCLIN regulatory protein activities > regulatory protein (SDS)
Identifier: 13.2.1.1.11
Parent bin: Cell division > cell cycle organisation > cell cycle control > CYCLIN regulatory protein activities
